Organism: Desulforamulus aeronauticus DSM 10349. Proteins placed by automatic annotation (unreviewed entries).

Member: UDP-N-acetylglucosamine diphosphorylase (EC 2.7.7.23); glucosamine-1-phosphate N-acetyltransferase (EC 2.3.1.157). Genes: glmU (SAMN02745123_01571, A0A1M6RQS5)
  N-acetyl-alpha-D-glucosamine 1-phosphate + UTP + H(+) = UDP-N-acetyl-alpha-D-glucosamine + diphosphate [RHEA:13509]
  alpha-D-glucosamine 1-phosphate + acetyl-CoA = N-acetyl-alpha-D-glucosamine 1-phosphate + CoA + H(+) [RHEA:13725]

Pathway: LPS lipid A biosynthesis (bacterial outer membrane biogenesis) in Desulforamulus aeronauticus DSM 10349.
